# Arginine and proline metabolism - Nitrosotalea devaniterrae
KEGG pathway ndv00330
Organism: Nitrosotalea devaniterrae (Prokaryotes > Archaea > Nitrososphaerota > Nitrosotalea)
The steps and any description are KEGG's general ones. This genome's genes are matched to them by orthology.
Class: Metabolism > Amino acid metabolism

Proline degradation, proline => glutamate (module M00970, complete in this genome):
(1) L-Proline => (S)-1-Pyrroline-5-carboxylate. L-Proline + Quinone <=> (S)-1-Pyrroline-5-carboxylate + Hydroquinone (R01253, EC 1.5.5.2). Catalysed by proline dehydrogenase: putB (NDEV_1223).
(2) (S)-1-Pyrroline-5-carboxylate <=> L-Glutamate 5-semialdehyde. L-Glutamate 5-semialdehyde <=> (S)-1-Pyrroline-5-carboxylate + H2O (R03314). Non-enzymatic.
(3) L-Glutamate 5-semialdehyde => L-Glutamate. L-Glutamate 5-semialdehyde + NADP+ + H2O <=> L-Glutamate + NADPH + H+ (R13148, EC 1.2.1.88). Catalysed by 1-pyrroline-5-carboxylate dehydrogenase: putC (NDEV_1224).

Polyamine biosynthesis, arginine => agmatine => putrescine => spermidine (module M00133, partly present):
(1) L-Arginine => Agmatine. L-Arginine <=> Agmatine + CO2 (R00566, EC 4.1.1.19). Catalysed by arginine decarboxylase: pdaD (NDEV_1165).
(2) Agmatine => Putrescine. Agmatine + H2O <=> Putrescine + Urea (R01157, EC 3.5.3.11). Catalysed by agmatinase: speB (NDEV_0803), NDEV_1070.
(3) New starting compound: S-Adenosyl-L-methionine => S-Adenosylmethioninamine. Reaction R00178. No gene is listed for this step.
(4) S-Adenosylmethioninamine + Putrescine => Spermidine. Reaction R01920. No gene is listed for this step.

Further reactions:
Creatinine <=> Creatine. Creatinine + H2O <=> Creatine (R01884, EC 3.5.2.10). Catalysed by creatinine amidohydrolase: NDEV_1894.
L-Glutamate 5-semialdehyde => L-Glutamate. L-Glutamate 5-semialdehyde + NAD+ + H2O <=> L-Glutamate + NADH + H+ (R00245, EC 1.2.1.88). Catalysed by 1-pyrroline-5-carboxylate dehydrogenase: putC.
(S)-1-Pyrroline-5-carboxylate => L-Glutamate. (S)-1-Pyrroline-5-carboxylate + NAD+ + 2 H2O <=> L-Glutamate + NADH + H+ (R00707, EC 1.2.1.88). Catalysed by 1-pyrroline-5-carboxylate dehydrogenase: putC.
L-4-Hydroxyglutamate semialdehyde => L-erythro-4-Hydroxyglutamate. L-erythro-4-Hydroxyglutamate + NADH + H+ <=> L-4-Hydroxyglutamate semialdehyde + NAD+ + H2O (R05051, EC 1.2.1.88). Catalysed by 1-pyrroline-5-carboxylate dehydrogenase: putC.
L-erythro-4-Hydroxyglutamate => (4R)-4-Hydroxy-2-oxoglutarate. L-erythro-4-Hydroxyglutamate + 2-Oxoglutarate <=> (4R)-4-Hydroxy-2-oxoglutarate + L-Glutamate (R05052, EC 2.6.1.1). Catalysed by aspartate aminotransferase: aspC2 (NDEV_0539).
L-1-Pyrroline-3-hydroxy-5-carboxylate => L-erythro-4-Hydroxyglutamate. L-1-Pyrroline-3-hydroxy-5-carboxylate + NAD+ + 2 H2O <=> L-erythro-4-Hydroxyglutamate + NADH + H+ (R04444, EC 1.2.1.88). Catalysed by 1-pyrroline-5-carboxylate dehydrogenase: putC.
L-1-Pyrroline-3-hydroxy-5-carboxylate => L-erythro-4-Hydroxyglutamate. L-1-Pyrroline-3-hydroxy-5-carboxylate + NADP+ + 2 H2O <=> L-erythro-4-Hydroxyglutamate + NADPH + H+ (R04445, EC 1.2.1.88). Catalysed by 1-pyrroline-5-carboxylate dehydrogenase: putC.

Other genes on the map:
NDEV_1102: LOR/SDH bifunctional protein [K28013; EC 4.3.1.12]

Modules complete in this genome:
Proline degradation, proline => glutamate (M00970)
